Organism: Geomonas limicola. Proteins placed by automatic annotation (unreviewed entries).

Sub-pathway: D-glyceraldehyde 3-phosphate and glycerone phosphate from D-glucose
Step 2 of 4: glucose-6-phosphate isomerase (EC 5.3.1.9). Genes: pgi (GMLC_37480, A0A6V8NGU2)
  alpha-D-glucose 6-phosphate = beta-D-fructose 6-phosphate [RHEA:11816]
Step 3 of 4: 6-phosphofructokinase (EC 2.7.1.11). Genes: pfk-1 (GMLC_16230, A0A6V8N7X1), pfkA (GMLC_27410, A0A6V8N998)
  beta-D-fructose 6-phosphate + ATP = beta-D-fructose 1,6-bisphosphate + ADP + H(+) [RHEA:16109]

Sub-pathway: D-glyceraldehyde 3-phosphate from glycerone phosphate
Step 1 of 1: triose-phosphate isomerase (EC 5.3.1.1). Genes: tpi (GMLC_33980, A0A6V8NFJ2)
  D-glyceraldehyde 3-phosphate = dihydroxyacetone phosphate [RHEA:18585]

Sub-pathway: pyruvate from D-glyceraldehyde 3-phosphate
Step 2 of 5: phosphoglycerate kinase (EC 2.7.2.3). Genes: pgk (GMLC_33990, A0A6V8NBJ7)
  (2R)-3-phosphoglycerate + ATP = (2R)-3-phospho-glyceroyl phosphate + ADP [RHEA:14801]
Step 3 of 5: phosphoglycerate mutase (2,3-diphosphoglycerate-dependent) (EC 5.4.2.11); phosphoglycerate mutase (2,3-diphosphoglycerate-independent) (EC 5.4.2.12). Genes: gpmI (GMLC_08190, A0A6V8N4E7), gpmA (GMLC_23160, A0A6V8NA91)
  (2R)-2-phosphoglycerate = (2R)-3-phosphoglycerate [RHEA:15901]
Step 4 of 5: phosphopyruvate hydratase (EC 4.2.1.11). Genes: eno (GMLC_43650, A0A6V8NE12)
  (2R)-2-phosphoglycerate = phosphoenolpyruvate + H2O [RHEA:10164]
Step 5 of 5: pyruvate kinase (EC 2.7.1.40). Genes: pyk (GMLC_16590, A0A6V8N6U9)
  pyruvate + ATP = phosphoenolpyruvate + ADP + H(+) [RHEA:18157]

Not placed at a step:
Other members. Genes: pfk-2 (GMLC_06790, A0A6V8N413)

Pathway: glycolysis (carbohydrate degradation) in Geomonas limicola.
